A KEGG organism pathway
Organism: Methanochimaera problematica (Prokaryotes > Archaea > Methanobacteriota > Methanochimaera)
The steps and any description are KEGG's general ones. This genome's genes are matched to them by orthology.

[Reaction sequence 1 (genes listed for only part of it)]
1) D-Glucose 1-phosphate => dTDP-glucose. dTTP + D-Glucose 1-phosphate <=> Diphosphate + dTDP-glucose (R02328, EC 2.7.7.24). Catalysed by glucose-1-phosphate thymidylyltransferase: rfbA (F1737_01170); UDP-N-acetylglucosamine diphosphorylase / glucose-1-phosphate thymidylyltransferase / UDP-N-acetylgalactosamine diphosphorylase / glucosamine-1-phosphate N-acetyltransferase / galactosamine-1-phosphate N-acetyltransferase: F1737_07770, F1737_07775.
2) dTDP-glucose => dTDP-4-oxo-6-deoxy-D-glucose. dTDP-glucose <=> dTDP-4-oxo-6-deoxy-D-glucose + H2O (R06513, EC 4.2.1.46). Catalysed by dTDP-glucose 4,6-dehydratase: rfbB (F1737_01175).
3) dTDP-4-oxo-6-deoxy-D-glucose => dTDP-4-dehydro-beta-L-rhamnose. Reaction R06514. No gene is listed for this step.
4) dTDP-4-dehydro-beta-L-rhamnose => dTDP-L-rhamnose. Reaction R02777. No gene is listed for this step.

[Compounds on the reference map, across all species]
D-Glucose 1-phosphate; dTDP-4-dehydro-beta-L-rhamnose; dTDP-glucose; dTDP-6-deoxy-beta-L-talose; dTDP-L-rhamnose; dTDP-4-amino-4,6-dideoxy-D-glucose; dTDP-D-glucuronate; dTDP-3,4-dioxo-2,6-dideoxy-D-glucose; dTDP-D-fucose; dTDP-4-dimethylamino-4,6-dideoxy-5-C-methyl-D-allose; dTDP-4-oxo-5-C-methyl-L-rhamnose; dTDP-4-amino-4,6-dideoxy-5-C-methyl-D-allose; dTDP-4-oxo-6-deoxy-D-glucose; dTDP-3-oxo-6-deoxy-D-glucose; dTDP-3-oxo-4,6-dideoxy-D-glucose; dTDP-3-amino-3,4,6-trideoxy-D-glucose; dTDP-D-desosamine; dTDP-6-deoxy-D-allose; dTDP-3-methyl-4-oxo-2,6-dideoxy-L-allose; dTDP-L-mycarose; Maltol; dTDP-L-megosamine; dTDP-L-olivose; dTDP-L-oleandrose; dTDP-4-oxo-2,6-dideoxy-D-glucose; dTDP-3-amino-3,6-dideoxy-D-glucose; dTDP-4-oxo-6-deoxy-D-allose; dTDP-4-oxo-2,6-dideoxy-L-mannose; dTDP-4-oxo-2,6-dideoxy-D-allose; dTDP-D-mycaminose; dTDP-3-amino-2,3,6-trideoxy-4-keto-D-glucose; dTDP-5-dimethyl-L-lyxose; dTDP-3-oxo-2,6-dideoxy-D-glucose; dTDP-2,6-dideoxy-D-kanosamine; dTDP-D-angolosamine; dTDP-4-oxo-2,3,6-trideoxy-D-glucose; dTDP-4-amino-2,3,4,6-tetradeoxy-D-glucose; dTDP-D-forosamine; dTDP-3-methyl-4-oxo-2,6-dideoxy-D-glucose; dTDP-3-amino-3,6-dideoxy-alpha-D-galactopyranose; dTDP-3-dimethylamino-3,6-dideoxy-alpha-D-galactopyranose; dTDP-3-dehydro-6-deoxy-alpha-D-galactopyranose; dTDP-3-acetamido-3,6-dideoxy-alpha-D-galactopyranose; dTDP-alpha-D-fucofuranose; dTDP-3-O-methyl-4-oxo-2,6-dideoxy-L-mannose; dTDP-3-N,N-dimethylamino-2,3,6-trideoxy-4-keto-D-glucose; dTDP-3-N,N-dimethylamino-4-oxo-2,3,6-trideoxy-L-allose; dTDP-4-hydroxyamino-4,6-dideoxy-alpha-D-glucose; dTDP-4-deoxy-4-thio-alpha-D-digitoxose; dTDP-3-O-methyl-beta-L-rhamnose; dTDP-4-oxo-alpha-D-xylose; dTDP-4-oxo-2-deoxy-alpha-D-pentos-2-ene; dTDP-4-oxo-2-deoxy-beta-L-xylose; dTDP-4-amino-2,4-dideoxy-beta-L-xylose; dTDP-4-methylamino-2,4-dideoxy-beta-L-xylose; dTDP-4-ethylamino-3-O-methyl-2,4-dideoxy-L-threo-pentopyranose; dTDP-3-methyl-4-oxo-alpha-D-ribopyranose; dTDP-madurosamine

The pathway described above: Polyketide sugar unit biosynthesis - Methanochimaera problematica
KEGG pathway mefw00523
Class: Metabolism > Metabolism of terpenoids and polyketides

[Related pathways]
- Novobiocin biosynthesis; Amino sugar and nucleotide sugar metabolism; Streptomycin biosynthesis
